Organism: Blautia faecicola. Proteins placed by automatic annotation (unreviewed entries).

Sub-pathway: CDP-diacylglycerol from sn-glycerol 3-phosphate
Step 3 of 3: phosphatidate cytidylyltransferase (EC 2.7.7.41). Genes: ETP43_05700 (A0A4V1NRS3)
  a 1,2-diacyl-sn-glycero-3-phosphate + CTP + H(+) = a CDP-1,2-diacyl-sn-glycerol + diphosphate [RHEA:16229]

Pathway: CDP-diacylglycerol biosynthesis (phospholipid metabolism) in Blautia faecicola.
